MapMan bin: Protein modification > glycosylation > N-linked glycosylation > complex N-glycan maturation > class-I alpha-mannosidase I
Species: Physcomitrium patens
Database: MapMan bin assignment (PLAZA 5.0)
Identifier: 18.1.1.6.3
Parent bin: Protein modification > glycosylation > N-linked glycosylation > complex N-glycan maturation

Genes assigned to this bin (2):
- LOC112276346 (mannosyl-oligosaccharide 1,2-alpha-mannosidase MNS1)
- LOC112276117 (mannosyl-oligosaccharide 1,2-alpha-mannosidase MNS1)
